superpathway of phospholipid biosynthesis II (plants)

Organism: Chromochloris zofingiensis
Source: CzofingiensisCyc enzyme list, placed on PMN pathways by enzyme name (computationally predicted pathway/genome database)

Steps:
[CDP-diacylglycerol biosynthesis I]
1. glycerone phosphate + NAD(P)H + H+ => sn-glycerol 3-phosphate + NAD(P)+ (EC 1.1.1.94; GLYC3PDEHYDROGBIOSYN-RXN)
   no enzyme is linked to this step in the database
2. an acyl-CoA + sn-glycerol 3-phosphate => a 2-lysophosphatidate + coenzyme A (EC 2.3.1.15; RXN-1381)
   enzyme: acyl-CoA:sn-glycerol-3-phosphate 1-O-acyltransferase, encoded by Cz09g31330, Cz11g03260
3. an acyl-CoA + a 2-lysophosphatidate => a phosphatidate + coenzyme A (EC 2.3.1.51; RXN-1623)
   enzyme: acyl-CoA:1-acyl-sn-glycerol-3-phosphate 2-O-acyltransferase, encoded by Cz16g02090, Cz04g14150, Cz11g20210
4. CTP + a phosphatidate + H+ => a CDP-diacylglycerol + diphosphate (EC 2.7.7.41; CDPDIGLYSYN-RXN)
   enzyme: CTP:phosphatidate cytidyltransferase, encoded by Cz01g36180, Cz01g36190, Cz02g11150, Cz10g20080
[phosphatidylglycerol biosynthesis II (non-plastidic)]
5. a CDP-diacylglycerol + sn-glycerol 3-phosphate => CMP + a phosphatidylglycerophosphate + H+ (EC 2.7.8.5; PHOSPHAGLYPSYN-RXN)
   enzyme: phosphatidylglycerophosphate synthase, encoded by Cz01g26070
6. a phosphatidylglycerophosphate + H2O => a phosphatidylglycerol + phosphate (EC 3.1.3.27; PGPPHOSPHA-RXN)
   enzyme: phosphatidylglycerophosphatase, encoded by Cz12g07050
[CDP-diacylglycerol biosynthesis II]
7. an acyl-[acyl-carrier protein] + sn-glycerol 3-phosphate => a 2-lysophosphatidate + a soluble [acyl-carrier protein] (EC 2.3.1.15; RXN-10462)
   enzyme: acyl-acp:sn-glycerol-3-phosphate 1-O-acyltransferase, encoded by Cz09g31330, Cz11g03260
   follows step 1
8. a 2-lysophosphatidate + an acyl-[acyl-carrier protein] => a phosphatidate + a soluble [acyl-carrier protein] (EC 2.3.1.51; 1-ACYLGLYCEROL-3-P-ACYLTRANSFER-RXN)
   no enzyme is linked to this step in the database
[phosphatidylethanolamine biosynthesis II]
9. H+ + L-serine => ethanolamine + CO2 (EC 4.1.1; RXN-5641)
   no enzyme is linked to this step in the database
10. ethanolamine + ATP => H+ + O-phosphoethanolamine + ADP (EC 2.7.1.82; ETHANOLAMINE-KINASE-RXN)
   enzyme: ethanolamine kinase, encoded by UNPLg00491, Cz11g15030
11. H+ + O-phosphoethanolamine + CTP => CDP-ethanolamine + diphosphate (EC 2.7.7.14; 2.7.7.14-RXN)
   enzyme: ethanolamine-phosphate cytidylyltransferase, encoded by Cz05g17180
12. a 1,2-diacyl-sn-glycerol + CDP-ethanolamine => a phosphatidylethanolamine + CMP + H+ (EC 2.7.8.1; ETHANOLAMINEPHOSPHOTRANSFERASE-RXN)
   enzyme: 1,2-diacyl-sn-glycerol ethanolaminephosphotransferase, encoded by Cz05g09130
[phosphatidylserine and phosphatidylethanolamine biosynthesis I]
13. a CDP-diacylglycerol + L-serine => CMP + a phosphatidylserine + H+ (EC 2.7.8.8; PHOSPHASERSYN-RXN)
   enzyme: phosphatidylserine synthase, encoded by Cz15g21010, Cz15g21020
14. a phosphatidylserine + H+ => a phosphatidylethanolamine + CO2 (EC 4.1.1.65; PHOSPHASERDECARB-RXN)
   no enzyme is linked to this step in the database
[phosphatidylcholine biosynthesis I]
15. choline + ATP => H+ + phosphocholine + ADP (EC 2.7.1.32; CHOLINE-KINASE-RXN)
   enzyme: choline kinase, encoded by UNPLg00491
16. H+ + phosphocholine + CTP => CDP-choline + diphosphate (EC 2.7.7.15; 2.7.7.15-RXN)
   enzyme: CTP:phosphocholine cytidylyltransferase, encoded by Cz12g21150
17. a 1,2-diacyl-sn-glycerol + CDP-choline => a phosphatidylcholine + CMP + H+ (EC 2.7.8.2; RXN-5781)
   no enzyme is linked to this step in the database
[phosphatidylcholine biosynthesis II]
18. S-adenosyl-L-methionine + O-phosphoethanolamine => H+ + S-adenosyl-L-homocysteine + N-methylethanolamine phosphate (EC 2.1.1.103; 2.1.1.103-RXN)
   enzyme: phosphoethanolamine N-methyltransferase, encoded by Cz19g04140
19. S-adenosyl-L-methionine + N-methylethanolamine phosphate => H+ + N-dimethylethanolamine phosphate + S-adenosyl-L-homocysteine (EC 2.1.1.103; RXN-5642)
   no enzyme is linked to this step in the database
20. S-adenosyl-L-methionine + N-dimethylethanolamine phosphate => H+ + phosphocholine + S-adenosyl-L-homocysteine (EC 2.1.1.103; RXN-5643)
   no enzyme is linked to this step in the database
[phosphatidylcholine biosynthesis III]
21. H+ + N-methylethanolamine phosphate + CTP => CDP-N-methylethanolamine + diphosphate (EC 2.7.7.57; 2.7.7.57-RXN)
   no enzyme is linked to this step in the database
   follows step 18
22. CDP-N-methylethanolamine + a 1,2-diacyl-sn-glycerol => a phosphatidyl-N-methylethanolamine + CMP + H+ (EC 2.7.8; RXN4FS-1)
   no enzyme is linked to this step in the database
23. S-adenosyl-L-methionine + a phosphatidyl-N-methylethanolamine => a phosphatidyl-N-dimethylethanolamine + H+ + S-adenosyl-L-homocysteine (EC 2.1.1.71; 2.1.1.71-RXN)
   no enzyme is linked to this step in the database
24. S-adenosyl-L-methionine + a phosphatidyl-N-dimethylethanolamine => a phosphatidylcholine + S-adenosyl-L-homocysteine + H+ (EC 2.1.1.71; RXN4FS-2)
   no enzyme is linked to this step in the database
[phosphatidylcholine biosynthesis IV]
25. H+ + N-dimethylethanolamine phosphate + CTP => CDP-N-dimethylethanolamine + diphosphate (EC 2.7.7; RXN4FS-3)
   no enzyme is linked to this step in the database
   follows step 19
26. CDP-N-dimethylethanolamine + a 1,2-diacyl-sn-glycerol => a phosphatidyl-N-dimethylethanolamine + CMP + H+ (EC 2.7.8; RXN4FS-4)
   no enzyme is linked to this step in the database
27. a phosphatidylethanolamine + L-serine <=> a phosphatidylserine + ethanolamine (EC 2.7.8.29; RXN-1382)
   no enzyme is linked to this step in the database
28. a CDP-diacylglycerol + myo-inositol => a 1-phosphatidyl-1D-myo-inositol + CMP + H+ (EC 2.7.8.11; 2.7.8.11-RXN)
   enzyme: phosphatidylinositol synthase, encoded by Cz17g13240, Cz01g00060

Genes (21): Cz09g31330, Cz11g03260, Cz16g02090, Cz04g14150, Cz11g20210, Cz01g36180, Cz01g36190, Cz02g11150, Cz10g20080, Cz01g26070, Cz12g07050, UNPLg00491, Cz11g15030, Cz05g17180, Cz05g09130, Cz15g21010, Cz15g21020, Cz12g21150, Cz19g04140, Cz17g13240, Cz01g00060

Identifier: PHOSLIPSYN2-PWY
Synonyms: phosphoglyceride biosynthesis
Pathway class: Phospholipid Biosynthesis
Evidence in the reference record: author statement

Summary (from the reference record of this pathway):
Phospholipids are the major structural components of biological membranes. Some phospholipids (i.e. phosphatidylinositol) also serve as important lipid-signaling molecules. In plants, phospholipids predominate extra-chloroplast membranes including the plasma membrane, mitochondria membrane, endoplasmic reticulum, and microsomal membrane, with phosphatidylcholine and phosphatidylethanolamine being the major constituents. On the other hand, glycolipids predominate chloroplast envolope and thylakoid membranes. Phosphatidylglycerol is the only phospholipid found in chloroplast thylakoids, and is critical for the structural and functional integrity of the thylakoid membranes. Phospholipids are mostly synthesized in the endoplasmic reticulum membrane. Once synthesized, they are transported to other phospholipid containing membranes. However, genetic and biochemical evidence has demonstrated that phosphatidylglycerol can be synthesized in the plastids[PMID 16774646]. In addition, mitochondria also contain enzymes for phospholipid synthesis, thus we cannot rule out the possibility that phospholipids can be synthesized there.
